GMP biosynthesis in Flavobacterium cyanobacteriorum

Class: Purine metabolism. Proteins placed by automatic annotation (unreviewed entries).

Sub-pathway: GMP from XMP (L-Gln route)
Step 1 of 1: GMP synthase (glutamine-hydrolyzing) (EC 6.3.5.2). Genes: guaA (CHU92_14010, A0A255YX92)
  XMP + L-glutamine + ATP + H2O = GMP + L-glutamate + AMP + diphosphate + 2 H(+) [RHEA:11680]
